# Solute transport > carrier-mediated transport > DMT superfamily > NST-TPT group > nucleotide sugar transporter (UTR6)

Organism: Ceratophyllum demersum
Source: MapMan bin assignment (PLAZA 5.0)

Genes assigned to this bin (1):
- CDE08G0816

Identifier: 24.2.1.1.6
Parent bin: Solute transport > carrier-mediated transport > DMT superfamily > NST-TPT group
